One subsystem of EMBL GEMs Limnoraphis robusta CS 951, a genome-scale metabolic model of Limnoraphis robusta CS 951: 3 reactions and 3 genes.
The model file names no subsystems; reactions are grouped by the subsystem or pathway that their identifiers have in BiGG, VMH, KEGG or MetaCyc, so a group may be only a fragment of its pathway.

1. Pyridoxal-5-phosphate synthase
   Glyceraldehyde 3-phosphate + L-Glutamine + Alpha-D-Ribose 5-phosphate -> L-Glutamate + H+ + 3 H2O + Phosphate + Pyridoxal 5'-phosphate  (cytosol)

2. Ornithine transacetylase, EC 2.3.1.35
   N2-Acetyl-L-ornithine + L-Glutamate <-> N-Acetyl-L-glutamate + Ornithine  (cytosol)
   Genes: WP_046279100.1 or WP_046281247.1

3. PUTA3, EC 1.2.1.88
   L-Glutamate 5-semialdehyde + H2O + Nicotinamide adenine dinucleotide -> L-Glutamate + 2 H+ + Nicotinamide adenine dinucleotide - reduced  (cytosol)
   Genes: WP_046276916.1

Subsystem: Amino Acid Metabolism